A KEGG organism pathway
Organism: Yokenella regensburgei (Prokaryotes > Bacteria > Enterobacteria > Yokenella)
Derived from the reference map by orthology, which does not show that the pathway is active here.

## Reaction sequence 1
1) Acetyl-[acyl-carrier protein] + Malonyl-[acyl-carrier protein] => Acetoacetyl-[acp]. Acetyl-[acyl-carrier protein] + Malonyl-[acyl-carrier protein] <=> Acetoacetyl-[acp] + CO2 + Acyl-carrier protein (R04355, EC 2.3.1.179, 2.3.1.41). Catalysed by 3-oxoacyl-[acyl-carrier-protein] synthase I: fabB (HEC60_11030), HEC60_22575; 3-oxoacyl-[acyl-carrier-protein] synthase II: fabF (HEC60_02805), HEC60_22560.
2) Acetoacetyl-[acp] <=> (3R)-3-Hydroxybutanoyl-[acyl-carrier protein]. (3R)-3-Hydroxybutanoyl-[acyl-carrier protein] + NADP+ <=> Acetoacetyl-[acp] + NADPH + H+ (R04533, EC 1.1.1.100). Catalysed by 3-oxoacyl-[acyl-carrier protein] reductase: HEC60_01355, fabG (HEC60_02795), fabG (HEC60_22565).
3) (3R)-3-Hydroxybutanoyl-[acyl-carrier protein] <=> But-2-enoyl-[acyl-carrier protein]. (3R)-3-Hydroxybutanoyl-[acyl-carrier protein] <=> But-2-enoyl-[acyl-carrier protein] + H2O (R04428, EC 4.2.1.59). Catalysed by 3-hydroxyacyl-[acyl-carrier protein] dehydratase / trans-2-decenoyl-[acyl-carrier protein] isomerase: fabA (HEC60_01905); 3-hydroxyacyl-[acyl-carrier-protein] dehydratase: fabZ (HEC60_22040).
4) But-2-enoyl-[acyl-carrier protein] <=> Butyryl-[acp]. Butyryl-[acp] + NAD+ <=> But-2-enoyl-[acyl-carrier protein] + NADH + H+ (R04429, EC 1.3.1.9). Catalysed by enoyl-[acyl-carrier protein] reductase I: fabI (HEC60_04770). Alternatively: Butyryl-[acp] + NADP+ <=> But-2-enoyl-[acyl-carrier protein] + NADPH + H+ (R04430, EC 1.3.1.10). Catalysed by enoyl-[acyl-carrier protein] reductase I: fabI.
5) Butyryl-[acp] + Malonyl-[acyl-carrier protein] => 3-Oxohexanoyl-[acp]. Butyryl-[acp] + Malonyl-[acyl-carrier protein] <=> 3-Oxohexanoyl-[acp] + CO2 + Acyl-carrier protein (R04952, EC 2.3.1.179, 2.3.1.41). Catalysed by 3-oxoacyl-[acyl-carrier-protein] synthase I: fabB, HEC60_22575; 3-oxoacyl-[acyl-carrier-protein] synthase II: fabF, HEC60_22560.
6) 3-Oxohexanoyl-[acp] <=> (3R)-3-Hydroxyhexanoyl-[acyl-carrier protein]. (3R)-3-Hydroxyhexanoyl-[acyl-carrier protein] + NADP+ <=> 3-Oxohexanoyl-[acp] + NADPH + H+ (R04953, EC 1.1.1.100). Catalysed by 3-oxoacyl-[acyl-carrier protein] reductase: HEC60_01355, fabG.
7) (3R)-3-Hydroxyhexanoyl-[acyl-carrier protein] <=> trans-Hex-2-enoyl-[acp]. (3R)-3-Hydroxyhexanoyl-[acyl-carrier protein] <=> trans-Hex-2-enoyl-[acp] + H2O (R04954, EC 4.2.1.59). Catalysed by 3-hydroxyacyl-[acyl-carrier protein] dehydratase / trans-2-decenoyl-[acyl-carrier protein] isomerase: fabA; 3-hydroxyacyl-[acyl-carrier-protein] dehydratase: fabZ.
8) trans-Hex-2-enoyl-[acp] <=> Hexanoyl-[acp]. Hexanoyl-[acp] + NAD+ <=> trans-Hex-2-enoyl-[acp] + NADH + H+ (R04955, EC 1.3.1.9). Catalysed by enoyl-[acyl-carrier protein] reductase I: fabI. Alternatively: Hexanoyl-[acp] + NADP+ <=> trans-Hex-2-enoyl-[acp] + NADPH + H+ (R04956, EC 1.3.1.10). Catalysed by enoyl-[acyl-carrier protein] reductase I: fabI.
9) Hexanoyl-[acp] + Malonyl-[acyl-carrier protein] => 3-Oxooctanoyl-[acp]. Hexanoyl-[acp] + Malonyl-[acyl-carrier protein] <=> 3-Oxooctanoyl-[acp] + CO2 + Acyl-carrier protein (R04957, EC 2.3.1.179, 2.3.1.41). Catalysed by 3-oxoacyl-[acyl-carrier-protein] synthase I: fabB, HEC60_22575; 3-oxoacyl-[acyl-carrier-protein] synthase II: fabF, HEC60_22560.
10) 3-Oxooctanoyl-[acp] <=> (3R)-3-Hydroxyoctanoyl-[acyl-carrier protein]. (3R)-3-Hydroxyoctanoyl-[acyl-carrier protein] + NADP+ <=> 3-Oxooctanoyl-[acp] + NADPH + H+ (R04536, EC 1.1.1.100). Catalysed by 3-oxoacyl-[acyl-carrier protein] reductase: HEC60_01355, fabG.
11) (3R)-3-Hydroxyoctanoyl-[acyl-carrier protein] <=> trans-Oct-2-enoyl-[acp]. (3R)-3-Hydroxyoctanoyl-[acyl-carrier protein] <=> trans-Oct-2-enoyl-[acp] + H2O (R04537, EC 4.2.1.59). Catalysed by 3-hydroxyacyl-[acyl-carrier protein] dehydratase / trans-2-decenoyl-[acyl-carrier protein] isomerase: fabA; 3-hydroxyacyl-[acyl-carrier-protein] dehydratase: fabZ.
12) trans-Oct-2-enoyl-[acp] <=> Octanoyl-[acp]. Octanoyl-[acp] + NAD+ <=> trans-Oct-2-enoyl-[acp] + NADH + H+ (R04958, EC 1.3.1.9). Catalysed by enoyl-[acyl-carrier protein] reductase I: fabI. Alternatively: Octanoyl-[acp] + NADP+ <=> trans-Oct-2-enoyl-[acp] + NADPH + H+ (R04959, EC 1.3.1.10). Catalysed by enoyl-[acyl-carrier protein] reductase I: fabI.
13) Octanoyl-[acp] + Malonyl-[acyl-carrier protein] => 3-Oxodecanoyl-[acp]. Octanoyl-[acp] + Malonyl-[acyl-carrier protein] <=> 3-Oxodecanoyl-[acp] + CO2 + Acyl-carrier protein (R04960, EC 2.3.1.179, 2.3.1.41). Catalysed by 3-oxoacyl-[acyl-carrier-protein] synthase I: fabB, HEC60_22575; 3-oxoacyl-[acyl-carrier-protein] synthase II: fabF, HEC60_22560.
14) 3-Oxodecanoyl-[acp] <=> (3R)-3-Hydroxydecanoyl-[acyl-carrier protein]. (3R)-3-Hydroxydecanoyl-[acyl-carrier protein] + NADP+ <=> 3-Oxodecanoyl-[acp] + NADPH (R04534, EC 1.1.1.100). Catalysed by 3-oxoacyl-[acyl-carrier protein] reductase: HEC60_01355, fabG.
15) (3R)-3-Hydroxydecanoyl-[acyl-carrier protein] <=> trans-Dec-2-enoyl-[acp]. (3R)-3-Hydroxydecanoyl-[acyl-carrier protein] <=> trans-Dec-2-enoyl-[acp] + H2O (R04535, EC 4.2.1.59). Catalysed by 3-hydroxyacyl-[acyl-carrier protein] dehydratase / trans-2-decenoyl-[acyl-carrier protein] isomerase: fabA; 3-hydroxyacyl-[acyl-carrier-protein] dehydratase: fabZ.
16) trans-Dec-2-enoyl-[acp] <=> Decanoyl-[acp]. Decanoyl-[acp] + NAD+ <=> trans-Dec-2-enoyl-[acp] + NADH + H+ (R04961, EC 1.3.1.9). Catalysed by enoyl-[acyl-carrier protein] reductase I: fabI. Alternatively: Decanoyl-[acp] + NADP+ <=> trans-Dec-2-enoyl-[acp] + NADPH + H+ (R04962, EC 1.3.1.10). Catalysed by enoyl-[acyl-carrier protein] reductase I: fabI.
17) Decanoyl-[acp] + Malonyl-[acyl-carrier protein] => 3-Oxododecanoyl-[acp]. Decanoyl-[acp] + Malonyl-[acyl-carrier protein] <=> 3-Oxododecanoyl-[acp] + CO2 + Acyl-carrier protein (R04963, EC 2.3.1.179, 2.3.1.41). Catalysed by 3-oxoacyl-[acyl-carrier-protein] synthase I: fabB, HEC60_22575; 3-oxoacyl-[acyl-carrier-protein] synthase II: fabF, HEC60_22560.
18) 3-Oxododecanoyl-[acp] <=> (3R)-3-Hydroxydodecanoyl-[acyl-carrier protein]. (3R)-3-Hydroxydodecanoyl-[acyl-carrier protein] + NADP+ <=> 3-Oxododecanoyl-[acp] + NADPH + H+ (R04964, EC 1.1.1.100). Catalysed by 3-oxoacyl-[acyl-carrier protein] reductase: HEC60_01355, fabG.
19) (3R)-3-Hydroxydodecanoyl-[acyl-carrier protein] <=> trans-Dodec-2-enoyl-[acp]. (3R)-3-Hydroxydodecanoyl-[acyl-carrier protein] <=> trans-Dodec-2-enoyl-[acp] + H2O (R04965, EC 4.2.1.59). Catalysed by 3-hydroxyacyl-[acyl-carrier protein] dehydratase / trans-2-decenoyl-[acyl-carrier protein] isomerase: fabA; 3-hydroxyacyl-[acyl-carrier-protein] dehydratase: fabZ.
20) trans-Dodec-2-enoyl-[acp] <=> Dodecanoyl-[acyl-carrier protein]. Dodecanoyl-[acyl-carrier protein] + NAD+ <=> trans-Dodec-2-enoyl-[acp] + NADH + H+ (R04724, EC 1.3.1.9). Catalysed by enoyl-[acyl-carrier protein] reductase I: fabI. Alternatively: Dodecanoyl-[acyl-carrier protein] + NADP+ <=> trans-Dodec-2-enoyl-[acp] + NADPH + H+ (R04725, EC 1.3.1.10). Catalysed by enoyl-[acyl-carrier protein] reductase I: fabI.
21) Dodecanoyl-[acyl-carrier protein] + Malonyl-[acyl-carrier protein] => 3-Oxotetradecanoyl-[acp]. Dodecanoyl-[acyl-carrier protein] + Malonyl-[acyl-carrier protein] <=> 3-Oxotetradecanoyl-[acp] + CO2 + Acyl-carrier protein (R04726, EC 2.3.1.179, 2.3.1.41). Catalysed by 3-oxoacyl-[acyl-carrier-protein] synthase I: fabB, HEC60_22575; 3-oxoacyl-[acyl-carrier-protein] synthase II: fabF, HEC60_22560.
22) 3-Oxotetradecanoyl-[acp] <=> (3R)-3-Hydroxytetradecanoyl-[acyl-carrier protein]. (3R)-3-Hydroxytetradecanoyl-[acyl-carrier protein] + NADP+ <=> 3-Oxotetradecanoyl-[acp] + NADPH + H+ (R04566, EC 1.1.1.100). Catalysed by 3-oxoacyl-[acyl-carrier protein] reductase: HEC60_01355, fabG.
23) (3R)-3-Hydroxytetradecanoyl-[acyl-carrier protein] <=> trans-Tetradec-2-enoyl-[acp]. (3R)-3-Hydroxytetradecanoyl-[acyl-carrier protein] <=> trans-Tetradec-2-enoyl-[acp] + H2O (R04568, EC 4.2.1.59). Catalysed by 3-hydroxyacyl-[acyl-carrier protein] dehydratase / trans-2-decenoyl-[acyl-carrier protein] isomerase: fabA; 3-hydroxyacyl-[acyl-carrier-protein] dehydratase: fabZ.
24) trans-Tetradec-2-enoyl-[acp] <=> Tetradecanoyl-[acp]. Tetradecanoyl-[acp] + NAD+ <=> trans-Tetradec-2-enoyl-[acp] + NADH + H+ (R04966, EC 1.3.1.9). Catalysed by enoyl-[acyl-carrier protein] reductase I: fabI. Alternatively: Tetradecanoyl-[acp] + NADP+ <=> trans-Tetradec-2-enoyl-[acp] + NADPH + H+ (R04967, EC 1.3.1.10). Catalysed by enoyl-[acyl-carrier protein] reductase I: fabI.
25) Tetradecanoyl-[acp] + Malonyl-[acyl-carrier protein] => 3-Oxohexadecanoyl-[acp]. Tetradecanoyl-[acp] + Malonyl-[acyl-carrier protein] <=> 3-Oxohexadecanoyl-[acp] + CO2 + Acyl-carrier protein (R04968, EC 2.3.1.179, 2.3.1.41). Catalysed by 3-oxoacyl-[acyl-carrier-protein] synthase I: fabB, HEC60_22575; 3-oxoacyl-[acyl-carrier-protein] synthase II: fabF, HEC60_22560.
26) 3-Oxohexadecanoyl-[acp] <=> (3R)-3-Hydroxypalmitoyl-[acyl-carrier protein]. (3R)-3-Hydroxypalmitoyl-[acyl-carrier protein] + NADP+ <=> 3-Oxohexadecanoyl-[acp] + NADPH + H+ (R04543, EC 1.1.1.100). Catalysed by 3-oxoacyl-[acyl-carrier protein] reductase: HEC60_01355, fabG.
27) (3R)-3-Hydroxypalmitoyl-[acyl-carrier protein] <=> trans-Hexadec-2-enoyl-[acp]. (3R)-3-Hydroxypalmitoyl-[acyl-carrier protein] <=> trans-Hexadec-2-enoyl-[acp] + H2O (R04544, EC 4.2.1.59). Catalysed by 3-hydroxyacyl-[acyl-carrier protein] dehydratase / trans-2-decenoyl-[acyl-carrier protein] isomerase: fabA; 3-hydroxyacyl-[acyl-carrier-protein] dehydratase: fabZ.
28) trans-Hexadec-2-enoyl-[acp] <=> Hexadecanoyl-[acp]. Hexadecanoyl-[acp] + NAD+ <=> trans-Hexadec-2-enoyl-[acp] + NADH + H+ (R04969, EC 1.3.1.9). Catalysed by enoyl-[acyl-carrier protein] reductase I: fabI. Alternatively: Hexadecanoyl-[acp] + NADP+ <=> trans-Hexadec-2-enoyl-[acp] + NADPH + H+ (R04970, EC 1.3.1.10). Catalysed by enoyl-[acyl-carrier protein] reductase I: fabI.

## Reaction sequence 2 (genes listed for only part of it)
1) Acetyl-CoA <=> Malonyl-CoA. ATP + Acetyl-CoA + HCO3- <=> ADP + Orthophosphate + Malonyl-CoA (R00742, EC 6.4.1.2). Catalysed by acetyl-CoA carboxylase, biotin carboxylase subunit: accC (HEC60_15770); acetyl-CoA carboxylase carboxyl transferase subunit alpha: accA (HEC60_22065); acetyl-CoA carboxylase carboxyl transferase subunit beta: accD (HEC60_10995); acetyl-CoA carboxylase biotin carboxyl carrier protein: accB (HEC60_15765).
2) Malonyl-CoA => Malonyl-[acyl-carrier protein]. Malonyl-CoA + Acyl-carrier protein <=> CoA + Malonyl-[acyl-carrier protein] (R01626, EC 2.3.1.39). Catalysed by [acyl-carrier-protein] S-malonyltransferase: fabD (HEC60_02790).
3) From the substrate of step 1: Acetyl-CoA => Acetyl-[acyl-carrier protein]. Reaction R01624. No gene is listed for this step.
4) Acetyl-[acyl-carrier protein] + Malonyl-[acyl-carrier protein] => Acetoacetyl-[acp]. Reaction R04355 (fabB, HEC60_22575, fabF, HEC60_22560), as in step 1 of reaction sequence 1.
  Alternative to steps 3-4: Acetyl-CoA + Malonyl-[acyl-carrier protein] => Acetoacetyl-[acp]. Acetyl-CoA + Malonyl-[acyl-carrier protein] <=> Acetoacetyl-[acp] + CoA + CO2 (R10707, EC 2.3.1.180). Catalysed by 3-oxoacyl-[acyl-carrier-protein] synthase III: HEC60_02785.

## Further reactions
  Hexadecanoic acid => Palmitoyl-CoA. ATP + Hexadecanoic acid + CoA <=> AMP + Palmitoyl-CoA + Diphosphate (R01280, EC 6.2.1.3). Catalysed by long-chain-fatty-acid---CoA ligase: fadD (HEC60_04575).
  Acyl-[acyl-carrier protein] + Malonyl-[acyl-carrier protein] => 3-Oxoacyl-[acyl-carrier protein]. Acyl-[acyl-carrier protein] + Malonyl-[acyl-carrier protein] <=> 3-Oxoacyl-[acyl-carrier protein] + CO2 + Acyl-carrier protein (R02768, EC 2.3.1.179, 2.3.1.41). Catalysed by 3-oxoacyl-[acyl-carrier-protein] synthase I: fabB, HEC60_22575; 3-oxoacyl-[acyl-carrier-protein] synthase II: fabF, HEC60_22560.
  3-Oxoacyl-[acyl-carrier protein] <=> (3R)-3-Hydroxyacyl-[acyl-carrier protein]. (3R)-3-Hydroxyacyl-[acyl-carrier protein] + NADP+ <=> 3-Oxoacyl-[acyl-carrier protein] + NADPH + H+ (R02767, EC 1.1.1.100). Catalysed by 3-oxoacyl-[acyl-carrier protein] reductase: HEC60_01355, fabG.
  (3R)-3-Hydroxyacyl-[acyl-carrier protein] <=> trans-2,3-Dehydroacyl-[acyl-carrier protein]. (3R)-3-Hydroxyacyl-[acyl-carrier protein] <=> trans-2,3-Dehydroacyl-[acyl-carrier protein] + H2O (R10208, EC 4.2.1.59). Catalysed by 3-hydroxyacyl-[acyl-carrier protein] dehydratase / trans-2-decenoyl-[acyl-carrier protein] isomerase: fabA; 3-hydroxyacyl-[acyl-carrier-protein] dehydratase: fabZ.
  trans-2,3-Dehydroacyl-[acyl-carrier protein] <=> Acyl-[acyl-carrier protein]. Acyl-[acyl-carrier protein] + NAD+ <=> trans-2,3-Dehydroacyl-[acyl-carrier protein] + NADH + H+ (R01403, EC 1.3.1.9). Catalysed by enoyl-[acyl-carrier protein] reductase I: fabI.
  trans-2,3-Dehydroacyl-[acyl-carrier protein] <=> Acyl-[acyl-carrier protein]. Acyl-[acyl-carrier protein] + NADP+ <=> trans-2,3-Dehydroacyl-[acyl-carrier protein] + NADPH + H+ (R01404, EC 1.3.1.10). Catalysed by enoyl-[acyl-carrier protein] reductase I: fabI.
  Hexadecanoyl-[acp] + Malonyl-[acyl-carrier protein] => 3-Oxostearoyl-[acp]. Hexadecanoyl-[acp] + Malonyl-[acyl-carrier protein] <=> 3-Oxostearoyl-[acp] + Acyl-carrier protein + CO2 (R07762, EC 2.3.1.179, 2.3.1.41). Catalysed by 3-oxoacyl-[acyl-carrier-protein] synthase I: fabB, HEC60_22575; 3-oxoacyl-[acyl-carrier-protein] synthase II: fabF, HEC60_22560.
  3-Oxostearoyl-[acp] <=> (3R)-3-Hydroxyoctadecanoyl-[acyl-carrier protein]. 3-Oxostearoyl-[acp] + NADPH + H+ <=> (3R)-3-Hydroxyoctadecanoyl-[acyl-carrier protein] + NADP+ (R07763, EC 1.1.1.100). Catalysed by 3-oxoacyl-[acyl-carrier protein] reductase: HEC60_01355, fabG.
  (3R)-3-Hydroxyoctadecanoyl-[acyl-carrier protein] <=> (2E)-Octadecenoyl-[acp]. (3R)-3-Hydroxyoctadecanoyl-[acyl-carrier protein] <=> (2E)-Octadecenoyl-[acp] + H2O (R07764, EC 2.3.1.-, 4.2.1.-). Catalysed by 3-hydroxyacyl-[acyl-carrier-protein] dehydratase: fabZ.
  (2E)-Octadecenoyl-[acp] <=> Octadecanoyl-[acyl-carrier protein]. (2E)-Octadecenoyl-[acp] + NADH + H+ <=> Octadecanoyl-[acyl-carrier protein] + NAD+ (R07765, EC 1.3.1.9). Catalysed by enoyl-[acyl-carrier protein] reductase I: fabI.
  trans-Dec-2-enoyl-[acp] <=> cis-Dec-3-enoyl-[acp] (R07639, EC 5.3.3.14). Catalysed by 3-hydroxyacyl-[acyl-carrier protein] dehydratase / trans-2-decenoyl-[acyl-carrier protein] isomerase: fabA.
  Long-chain fatty acid => Long-chain acyl-CoA. ATP + Long-chain fatty acid + CoA <=> AMP + Diphosphate + Long-chain acyl-CoA (R00390, EC 6.2.1.3). Catalysed by long-chain-fatty-acid---CoA ligase: fadD.

## Other genes on the map
  acpP (HEC60_02800): acyl carrier protein [K02078]
  HEC60_07270: acyl carrier protein [K02078]
  HEC60_22620: acyl carrier protein [K02078]
  HEC60_22625: acyl carrier protein [K02078]

Name of this pathway: Fatty acid biosynthesis - Yokenella regensburgei
KEGG pathway yre00061
Class: Metabolism > Lipid metabolism

## Modules complete in this genome
  beta-Oxidation, acyl-CoA synthesis (M00086)
  Fatty acid biosynthesis, initiation (M00082)
  Fatty acid biosynthesis, elongation (M00083)
